A KEGG organism pathway
Organism: Physeter macrocephalus (sperm whale) (Eukaryotes > Animals > Mammals > Artiodactyla)
The steps and any description are KEGG's general ones. This genome's genes are matched to them by orthology.

## Interactions and regulation (reference wiring, genes placed by orthology)
* Calcitriol binds 102985024 [VDR].
* 102985024 [VDR] induces expression of SLC34A3 group (SLC34A3, SLC34A1, SLC34A2, 112063773 [SLC34A]), S100G, ATP2B4/ATP2B3/ATP2B1 and SLC8A2/SLC8A1/114483958 [SLC8A].
* Calcium cation binds S100G.
* S100G dissociates from Calcium cation.
* Copper binds 102982395 [MT1_2]/112065202 [MT1_2].
* 102982395 [MT1_2]/112065202 [MT1_2] binds Zinc cation.
* SLC40A1 binds HEPH/HEPHL1.
* Fe3+ binds 102976367 [TF]/102991296 [TF].

## Genes
* HMOX1 (102976084): heme oxygenase 1 [K00510; EC 1.14.14.18]
* FTH1 (102977739): ferritin heavy chain [K00522; EC 1.16.3.1]
* 102995226: ferritin heavy chain-like [K00522; EC 1.16.3.1]
* FXYD2 (102974454): sodium/potassium-transporting ATPase subunit gamma [K01538]
* 102981487: sodium/potassium-transporting ATPase subunit alpha-2 isoform X2 [K01539; EC 7.2.2.13]
* 102982135: LOW QUALITY PROTEIN: sodium/potassium-transporting ATPase subunit alpha-4 [K01539; EC 7.2.2.13]
* ATP1A1 (102983659): sodium/potassium-transporting ATPase subunit alpha-1 isoform X1 [K01539; EC 7.2.2.13]
* ATP1A3 (102985775): sodium/potassium-transporting ATPase subunit alpha-3 [K01539; EC 7.2.2.13]
* ATP1B3 (102981290): sodium/potassium-transporting ATPase subunit beta-3 [K01540]
* ATP1B2 (102985944): sodium/potassium-transporting ATPase subunit beta-2 [K01540]
* ATP1B1 (102988537): sodium/potassium-transporting ATPase subunit beta-1 isoform X1 [K01540]
* ATP1B4 (102988723): protein ATP1B4 isoform X1 [K01540]
* TRPM6 (102981038): LOW QUALITY PROTEIN: transient receptor potential cation channel subfamily M member 6 [K04981; EC 2.7.11.1]
* TRPM7 (102981704): transient receptor potential cation channel subfamily M member 7 isoform X1 [K04982; EC 2.7.11.1]
* CLCN2 (102979101): chloride channel 2 [K05011]
* 102981180: sodium-dependent neutral amino acid transporter B(0)AT1 [K05334]
* SLC8A2 (102977412): sodium/calcium exchanger 2 [K05849]
* SLC8A1 (102983208): sodium/calcium exchanger 1 isoform X4 [K05849]
* 114483958: sodium/calcium exchanger 3 [K05849]
* ATP2B4 (102974975): plasma membrane calcium-transporting ATPase 4 isoform X1 [K05850; EC 7.2.2.10]
* ATP2B3 (102989311): plasma membrane calcium-transporting ATPase 3 isoform X1 [K05850; EC 7.2.2.10]
* ATP2B1 (102993901): plasma membrane calcium-transporting ATPase 1 isoform X2 [K05850; EC 7.2.2.10]
* CYBRD1 (102991492): plasma membrane ascorbate-dependent reductase CYBRD1 [K08370; EC 7.2.1.3]
* 102985024: vitamin D3 receptor [K08539]
* SLC9A3 (102988630): sodium/hydrogen exchanger 3 isoform X1 [K12040]
* 102981659: ferritin light chain [K13625]
* 102984436: ferritin light chain [K13625]
* 102994428: ferritin light chain [K13625]
* SLC26A3 (102985509): chloride anion exchanger [K14078]
* 102976977: LOW QUALITY PROTEIN: sodium/glucose cotransporter 1-like [K14158]
* SLC5A1 (102995914): sodium/glucose cotransporter 1 [K14158]
* SLC46A1 (102986690): proton-coupled folate transporter [K14613]
* SLC34A3 (102986130): sodium-dependent phosphate transport protein 2C isoform X18 [K14683]
* SLC34A1 (102987458): sodium-dependent phosphate transport protein 2A [K14683]
* 112063773: sodium-dependent phosphate transport protein 2B-like [K14683]
* SLC34A2 (112063775): sodium-dependent phosphate transport protein 2B [K14683]
* SLC40A1 (102987043): solute carrier family 40 member 1 isoform X1 [K14685]
* SLC31A1 (102980468): high affinity copper uptake protein 1 [K14686]
* SLC30A1 (102985952): proton-coupled zinc antiporter SLC30A1 [K14688]
* SLC26A6 (102994376): solute carrier family 26 member 6 [K14704]
* SLC26A9 (102991504): solute carrier family 26 member 9 isoform X2 [K14706]
* SLC39A4 (102994962): LOW QUALITY PROTEIN: zinc transporter ZIP4 [K14710]
* S100G (102977149): protein S100-G [K14734]
* HEPH (102982755): hephaestin isoform X2 [K14735; EC 1.16.3.1]
* HEPHL1 (102993555): LOW QUALITY PROTEIN: ferroxidase HEPHL1 [K14735; EC 1.16.3.1]
* 102976367: transferrin [K14736]
* 102991296: transferrin [K14736]
* STEAP1 (102984327): metalloreductase STEAP1 [K14737; EC 1.16.1.-]
* STEAP2 (102983282): metalloreductase STEAP2 [K14738; EC 1.16.1.-]
* 102982395: metallothionein-2-like [K14739]
* 112065202: metallothionein-2 [K14739]
* ATP7B (102974862): copper-transporting ATPase 2 [K17686; EC 7.2.2.8]
* ATP7A (102988456): copper-transporting ATPase 1 isoform X1 [K17686; EC 7.2.2.8]
* 114483907: LOW QUALITY PROTEIN: copper-transporting ATPase 2-like [K17686; EC 7.2.2.8]
* SLC11A2 (102989308): natural resistance-associated macrophage protein 2 isoform X1 [K21398]
* HMOX2 (102987384): heme oxygenase 2 [K21418; EC 1.14.14.18]

This pathway is Mineral absorption - Physeter macrocephalus (sperm whale).
KEGG pathway pcad04978
Class: Organismal Systems > Digestive system
